CTP biosynthesis via de novo pathway in Ptilorrhoa leucosticta

Class: Pyrimidine metabolism. Proteins placed by automatic annotation (unreviewed entries).

Sub-pathway: CTP from UDP
Step 2 of 2: CTP synthase (glutamine hydrolyzing) (EC 6.3.4.2). Genes: Ctps2 (PTILEU_R05049, A0A7K8M4H9), Ctps1 (PTILEU_R12846, A0A7K8MRT3)
  UTP + L-glutamine + ATP + H2O = CTP + L-glutamate + ADP + phosphate + 2 H(+) [RHEA:26426]
